Organism: Tripterygium wilfordii
Source: MapMan bin assignment (PLAZA 5.0)

Genes assigned to this bin (2):
- TWI53G0197
- TWI09G0712

MapMan bin: Lipid metabolism > fatty acid biosynthesis > acetyl-CoA generation > plastidial pyruvate dehydrogenase complex > dihydrolipoamide dehydrogenase component E3
Identifier: 5.1.2.2.3
Parent bin: Lipid metabolism > fatty acid biosynthesis > acetyl-CoA generation > plastidial pyruvate dehydrogenase complex
